# Predicted complex CXCL16-GALNT12
Organism: Homo sapiens
Complex Portal accession: CPX-14421

Components:
GALNT12 (Polypeptide N-acetylgalactosaminyltransferase 12, UniProt Q8IXK2)
CXCL16 (C-X-C motif chemokine 16, UniProt Q9H2A7)

hu.MAP: huMAP3_09420.1
Evidence: machine learning method evidence used in automatic assertion (ECO:0008004)